CTP biosynthesis via salvage pathway in Labeo rohita

Class: Pyrimidine metabolism. Proteins placed by automatic annotation (unreviewed entries).

Sub-pathway: CTP from cytidine
Step 1 of 3: uridine/cytidine kinase (EC 2.7.1.48). Genes: ROHU_018549 (A0A498NAI4)
  uridine + ATP = UMP + ADP + H(+) [RHEA:16825]
  cytidine + ATP = CMP + ADP + H(+) [RHEA:24674]
Step 1 of 3: uridine/cytidine kinase (EC 2.7.1.48). Genes: ROHU_009294 (A0A498LEM1), ROHU_017407 (A0A498NGD2)
  cytidine + ATP = CMP + ADP + H(+) [RHEA:24674]
  uridine + ATP = UMP + ADP + H(+) [RHEA:16825]

Not placed at a step:
Other members. Genes: ROHU_015126 (A0A498NR23), ROHU_015125 (A0A498NRN0), ROHU_014844 (A0A498NSK3)
